Organism: Pengzhenrongella frigida. Proteins placed by automatic annotation (unreviewed entries).

Other members. Genes: EUA98_13895 (A0A4Q5MXK7)

Pathway: protein glycosylation (protein modification) in Pengzhenrongella frigida.
